Glyoxylate and dicarboxylate metabolism in Clostridium pasteurianum BC1
Subsystem of AGORA2 Clostridium pasteurianum BC1, a genome-scale metabolic model of Clostridium pasteurianum BC1, version 2.01. It holds 11 reactions and 10 genes.

reaction | equation | compartment | EC | gene rule | PMID
Phosphoglycolate Phosphatase | 2-phosphonatoglycolate(3-) + H2O -> glycolate + phosphate | cytosol | 3.1.3.18 | CLOPA_RS02010 or CLOPA_RS11165 | -
Glycolate oxidase | glycolate + O2 -> glyoxylate + Hydrogen peroxide | cytosol | 1.1.3.15 | (CLOPA_RS15810 or CLOPA_RS17315) and unknown gene | -
Glyoxylate Oxidase | glyoxylate + H2O + NAD+ -> 2 H+ + NADH + oxalate(2-) | cytosol | - | CLOPA_RS18950 or CLOPA_RS18960 | -
Glycolate dehydrogenase (NAD) | glyoxylate + H+ + NADH -> glycolate + NAD+ | cytosol | 1.1.1.26 | CLOPA_RS22070 and CLOPA_RS22070 | -
Glycolate oxidase | glycolate + Ubiquinone-8 -> glyoxylate + Ubiquinol-8 | cytosol | 1.1.3.15 | unknown genes and (CLOPA_RS15810 or CLOPA_RS17315) | -
Glycolate Dehydrogenase (NADP) | glyoxylate + H+ + NADPH -> glycolate + NADP+ | cytosol | 1.1.1.79 | CLOPA_RS22070 and CLOPA_RS22070 | -
Glycolate oxidase | glycolate + Menaquinone 8 -> glyoxylate + Menaquinol 8 | cytosol | 1.1.3.15 | unknown genes and (CLOPA_RS17315 or CLOPA_RS15810) | -
Glycolate oxidase | 2-Demethylmenaquinone 8 + glycolate -> 2-Demethylmenaquinol 8 + glyoxylate | cytosol | 1.1.3.15 | (CLOPA_RS15810 or CLOPA_RS17315) and unknown genes | -
L(+)-tartrate dehydratase | L-tartrate -> H2O + Oxaloacetate | cytosol | 4.2.1.32 | CLOPA_RS21090 or CLOPA_RS21095 | -
tartronate semialdehyde reductase irreversible | 2-Hydroxy-3-oxopropanoate + H+ + NADH -> D-glycerate + NAD+ | cytosol | - | CLOPA_RS11135 | -
tartronate semialdehyde reductase, NADP | 2-Hydroxy-3-oxopropanoate + H+ + NADPH <-> D-glycerate + NADP+ | cytosol | 1.1.1.60 | CLOPA_RS11135 | -